Protoheme biosynthesis in Actinoalloteichus hoggarensis

Class: Porphyrin-containing compound metabolism. Proteins placed by automatic annotation (unreviewed entries).

Member: coproporphyrinogen III oxidase (coproporphyrin-forming) (EC 1.3.3.15). Genes: hemY (AHOG_21595, A0A221W7R3)
  coproporphyrinogen III + 3 O2 = coproporphyrin III + 3 H2O2 [RHEA:43436]
Member: coproporphyrin ferrochelatase (EC 4.99.1.9). Genes: hemH (AHOG_10875, A0A221W211)
  Fe-coproporphyrin III + 2 H(+) = coproporphyrin III + Fe(2+) [RHEA:49572]
